# Atrazine degradation - Cereibacter azotoformans
KEGG pathway cazt00791
Organism: Cereibacter azotoformans (Prokaryotes > Bacteria > Alphaproteobacteria > Cereibacter)
Derived from the reference map by orthology, which does not show that the pathway is active here.
Class: Metabolism > Xenobiotics biodegradation and metabolism

Reactions
Urea => CO2. Urea + H2O <=> CO2 + 2 Ammonia (R00131, EC 3.5.1.5). Catalysed by urease subunit alpha: ureC (LV780_04285); urease subunit beta: LV780_04275; urease subunit gamma: LV780_04270.
Urea-1-carboxylate => CO2. Urea-1-carboxylate + H2O <=> 2 CO2 + 2 Ammonia (R00005, EC 3.5.1.54). Catalysed by allophanate hydrolase: LV780_09135.
Urea => HCO3-. Urea + 2 H2O <=> HCO3- + 2 Ammonia (R13420, EC 3.5.1.5). Catalysed by urease subunit alpha: ureC; urease subunit beta: LV780_04275; urease subunit gamma: LV780_04270.
